Sphingolipid metabolism - Planococcus rifietoensis
KEGG pathway prt00600
Organism: Planococcus rifietoensis (Prokaryotes > Bacteria > Bacilli > Planococcus)
Genes are placed on KEGG's reference pathway by orthology. The organism may not use every step.
Class: Metabolism > Lipid metabolism

## Reactions
* Digalactosylceramide => Galactosylceramide. Digalactosylceramide + H2O <=> Galactosylceramide + D-Galactose (R04019, EC 3.2.1.22). Catalysed by alpha-galactosidase: AUC31_06565.
* alpha-D-Galactosyl-(1->4)-beta-D-galactosyl-(1->4)-beta-D-glucosyl-(1<->1)-ceramide => Lactosylceramide. alpha-D-Galactosyl-(1->4)-beta-D-galactosyl-(1->4)-beta-D-glucosyl-(1<->1)-ceramide + H2O <=> D-Galactose + Lactosylceramide (R03618, EC 3.2.1.22). Catalysed by alpha-galactosidase: AUC31_06565.
